Glyoxylate and dicarboxylate metabolism - Rhodophyticola sp. CCM32
KEGG pathway boo00630
Organism: Rhodophyticola sp. CCM32 (Prokaryotes > Bacteria > Alphaproteobacteria > Rhodophyticola)
Derived from the reference map by orthology, which does not show that the pathway is active here.
Class: Metabolism > Carbohydrate metabolism

Ethylmalonyl pathway (module M00373, complete in this genome):
Step 1: Acetyl-CoA => Acetoacetyl-CoA. 2 Acetyl-CoA <=> CoA + Acetoacetyl-CoA (R00238, EC 2.3.1.9). Catalysed by acetyl-CoA C-acetyltransferase: E2K80_03545, E2K80_12880, E2K80_14910, E2K80_15450, E2K80_16730.
Step 2: Acetoacetyl-CoA => (R)-3-Hydroxybutanoyl-CoA. (R)-3-Hydroxybutanoyl-CoA + NADP+ <=> Acetoacetyl-CoA + NADPH + H+ (R01977, EC 1.1.1.36). Catalysed by acetoacetyl-CoA reductase: phbB (E2K80_16735).
Step 3: (R)-3-Hydroxybutanoyl-CoA => Crotonoyl-CoA. (R)-3-Hydroxybutanoyl-CoA <=> Crotonoyl-CoA + H2O (R03027, EC 4.2.1.55). Catalysed by 3-hydroxybutyryl-CoA dehydratase: E2K80_10870.
Step 4: Crotonoyl-CoA => (2S)-Ethylmalonyl-CoA. (2S)-Ethylmalonyl-CoA + NADP+ <=> Crotonoyl-CoA + CO2 + NADPH + H+ (R09291, EC 1.3.1.85). Catalysed by crotonyl-CoA carboxylase/reductase: ccrA (E2K80_14180).
Step 5: (2S)-Ethylmalonyl-CoA <=> (2R)-Ethylmalonyl-CoA (R09979, EC 5.1.99.1). Catalysed by methylmalonyl-CoA/ethylmalonyl-CoA epimerase: E2K80_03725, mce (E2K80_10395).
Step 6: (2R)-Ethylmalonyl-CoA <=> (2S)-Methylsuccinyl-CoA (R09292, EC 5.4.99.63). Catalysed by ethylmalonyl-CoA mutase: E2K80_01925.
Step 7: (2S)-Methylsuccinyl-CoA => 2-Methylfumaryl-CoA. (2S)-Methylsuccinyl-CoA + Electron-transferring flavoprotein <=> 2-Methylfumaryl-CoA + Reduced electron-transferring flavoprotein (R09293, EC 1.3.8.12). Catalysed by (2S)-methylsuccinyl-CoA dehydrogenase: E2K80_17425.
Step 8: 2-Methylfumaryl-CoA => L-erythro-3-Methylmalyl-CoA. L-erythro-3-Methylmalyl-CoA <=> 2-Methylfumaryl-CoA + H2O (R05076, EC 4.2.1.148). Catalysed by 2-methylfumaryl-CoA hydratase: E2K80_01980.
Step 9: L-erythro-3-Methylmalyl-CoA => Propanoyl-CoA + Glyoxylate. Propanoyl-CoA + Glyoxylate <=> L-erythro-3-Methylmalyl-CoA (R00934, EC 4.1.3.24). Catalysed by malyl-CoA/(S)-citramalyl-CoA lyase: E2K80_13755.
Step 10: Glyoxylate <=> L-Malyl-CoA. L-Malyl-CoA <=> Acetyl-CoA + Glyoxylate (R00473, EC 4.1.3.24). Catalysed by malyl-CoA/(S)-citramalyl-CoA lyase: E2K80_13755.
Step 11: L-Malyl-CoA => (S)-Malate. L-Malyl-CoA + H2O <=> (S)-Malate + CoA (R10612, EC 3.1.2.30). Catalysed by (3S)-malyl-CoA thioesterase: E2K80_01990.
Step 12: From the product of step 9: Propanoyl-CoA => (S)-Methylmalonyl-CoA. ATP + Propanoyl-CoA + HCO3- <=> ADP + Orthophosphate + (S)-Methylmalonyl-CoA (R01859, EC 6.4.1.3). Catalysed by propionyl-CoA carboxylase alpha subunit: E2K80_10140; propionyl-CoA carboxylase beta subunit: E2K80_10170.
Step 13: (S)-Methylmalonyl-CoA => (R)-Methylmalonyl-CoA. (R)-Methylmalonyl-CoA <=> (S)-Methylmalonyl-CoA (R02765, EC 5.1.99.1). Catalysed by methylmalonyl-CoA/ethylmalonyl-CoA epimerase: E2K80_03725, mce.
Step 14: (R)-Methylmalonyl-CoA <=> Succinyl-CoA (R00833, EC 5.4.99.2). Catalysed by methylmalonyl-CoA mutase: scpA (E2K80_10125).

Methylaspartate cycle (module M00740, partly present):
Step 1: Oxaloacetate + Acetyl-CoA <=> Citrate. Citrate + CoA <=> Acetyl-CoA + H2O + Oxaloacetate (R00351, EC 2.3.3.1). Catalysed by citrate synthase: gltA (E2K80_08335).
Step 2: Citrate <=> cis-Aconitate. Citrate <=> cis-Aconitate + H2O (R01325, EC 4.2.1.3). Catalysed by aconitate hydratase A / 2-methylisocitrate dehydratase: acnA (E2K80_04250).
Step 3: cis-Aconitate <=> Isocitrate. Isocitrate <=> cis-Aconitate + H2O (R01900, EC 4.2.1.3). Catalysed by aconitate hydratase A / 2-methylisocitrate dehydratase: acnA.
Step 4: Isocitrate => Oxalosuccinate. Isocitrate + NADP+ <=> Oxalosuccinate + NADPH + H+ (R01899, EC 1.1.1.42). Catalysed by isocitrate dehydrogenase: E2K80_06330.
Step 5: Oxalosuccinate => 2-Oxoglutarate. Oxalosuccinate <=> 2-Oxoglutarate + CO2 (R00268, EC 1.1.1.42). Catalysed by isocitrate dehydrogenase: E2K80_06330.
Step 6: 2-Oxoglutarate => L-Glutamate. L-Glutamate + NADP+ + H2O <=> 2-Oxoglutarate + Ammonia + NADPH + H+ (R00248, EC 1.4.1.3). Catalysed by glutamate dehydrogenase (NAD(P)+): E2K80_09725.
Step 7: L-Glutamate => L-threo-3-Methylaspartate. Reaction R00262. No gene is listed for this step.
Step 8: L-threo-3-Methylaspartate => Mesaconate. Reaction R03696. No gene is listed for this step.
Step 9: Mesaconate => 2-Methylfumaryl-CoA. Reaction R10904. No gene is listed for this step.
Step 10: 2-Methylfumaryl-CoA => L-erythro-3-Methylmalyl-CoA. Reaction R05076 (E2K80_01980), as in step 8 of module M00373.
Step 11: L-erythro-3-Methylmalyl-CoA => Glyoxylate. Reaction R00934 (E2K80_13755), as in step 9 of module M00373.
Step 12: Glyoxylate + Acetyl-CoA <=> L-Malyl-CoA. Reaction R00473 (E2K80_13755), as in step 10 of module M00373.
Step 13: L-Malyl-CoA => (S)-Malate. Reaction R10612 (E2K80_01990), as in step 11 of module M00373.
Step 14: (S)-Malate <=> Oxaloacetate. (S)-Malate + NAD+ <=> Oxaloacetate + NADH + H+ (R00342, EC 1.1.1.37). Catalysed by malate dehydrogenase: mdh (E2K80_01995).

Further reactions:
2-Phosphoglycolate => Glycolate. 2-Phosphoglycolate + H2O <=> Glycolate + Orthophosphate (R01334, EC 3.1.3.18). Catalysed by phosphoglycolate phosphatase: E2K80_01145, E2K80_12330, E2K80_17865.
Glycolate + Oxygen <=> Glyoxylate + Hydrogen peroxide (R00475, EC 1.1.3.15). Catalysed by glycolate dehydrogenase FAD-linked subunit: E2K80_00870; glycolate dehydrogenase FAD-binding subunit: E2K80_00875; glycolate dehydrogenase iron-sulfur subunit: glcF (E2K80_00880).
Glyoxylate + L-Glutamate => 2-Oxoglutarate + Glycine. Glycine + 2-Oxoglutarate <=> Glyoxylate + L-Glutamate (R00372, EC 2.6.1.44). Catalysed by alanine-glyoxylate transaminase / serine-glyoxylate transaminase / serine-pyruvate transaminase: E2K80_08985.
Glyoxylate => Glycine. L-Alanine + Glyoxylate <=> Pyruvate + Glycine (R00369, EC 2.6.1.44). Catalysed by alanine-glyoxylate transaminase / serine-glyoxylate transaminase / serine-pyruvate transaminase: E2K80_08985.
Glycine => L-Serine. 5,10-Methylenetetrahydrofolate + Glycine + H2O <=> Tetrahydrofolate + L-Serine (R00945, EC 2.1.2.1). Catalysed by glycine hydroxymethyltransferase: E2K80_11145.
L-Serine + Glyoxylate <=> Hydroxypyruvate + Glycine (R00588, EC 2.6.1.45). Catalysed by alanine-glyoxylate transaminase / serine-glyoxylate transaminase / serine-pyruvate transaminase: E2K80_08985.
Hydroxypyruvate => D-Glycerate. D-Glycerate + NAD+ <=> Hydroxypyruvate + NADH + H+ (R01388, EC 1.1.1.26, 1.1.1.81). Catalysed by glyoxylate reductase: E2K80_14205; glyoxylate/hydroxypyruvate reductase: E2K80_18490.
Hydroxypyruvate => D-Glycerate. D-Glycerate + NADP+ <=> Hydroxypyruvate + NADPH + H+ (R01392, EC 1.1.1.79, 1.1.1.81). Catalysed by glyoxylate/hydroxypyruvate reductase: E2K80_18490.
Glycine => Ammonia. Glycine + Tetrahydrofolate + NAD+ <=> 5,10-Methylenetetrahydrofolate + Ammonia + CO2 + NADH + H+ (R01221, EC 1.4.1.27). Catalysed by glycine cleavage system P protein (glycine dehydrogenase): gcvP (E2K80_18625); dihydrolipoyl dehydrogenase: lpdA (E2K80_02035), lpdA (E2K80_09785); glycine cleavage system T protein (aminomethyltransferase): gcvT (E2K80_18610); glycine cleavage system H protein: gcvH (E2K80_18615).
(S)-Malate <=> Glyoxylate. (S)-Malate + CoA <=> Acetyl-CoA + H2O + Glyoxylate (R00472, EC 2.3.3.9). Catalysed by malate synthase: E2K80_02950.
L-Aspartate + Glyoxylate => Glycine + Oxaloacetate. Glycine + Oxaloacetate <=> Glyoxylate + L-Aspartate (R00373, EC 2.6.1.35). Catalysed by glycine---oxaloacetate transaminase: E2K80_10415.
Glycine + Glyoxylate => D-erythro-3-Hydroxyaspartate. D-erythro-3-Hydroxyaspartate <=> Glycine + Glyoxylate (R09718, EC 4.1.3.41). Catalysed by 3-hydroxy-D-aspartate aldolase: E2K80_10425.
D-erythro-3-Hydroxyaspartate => Iminoaspartate. D-erythro-3-Hydroxyaspartate <=> Iminoaspartate + H2O (R13464, EC 4.2.1.184). Catalysed by (3S)-3-hydroxy-D-aspartate dehydratase: E2K80_10420.
Iminoaspartate => L-Aspartate. L-Aspartate + NAD+ <=> Iminoaspartate + NADH + H+ (R07410, EC 1.4.1.29). Catalysed by iminosuccinate reductase: E2K80_10430.
Formate <=> CO2. Formate + NAD+ <=> H+ + CO2 + NADH (R00519, EC 1.17.1.9). Catalysed by formate dehydrogenase major subunit: E2K80_18110.
Glycolate <=> Glyoxylate. Glycolate + NADP+ <=> Glyoxylate + NADPH + H+ (R00465, EC 1.1.1.79). Catalysed by glyoxylate/hydroxypyruvate reductase: E2K80_18490.
Glycolate => Glyoxylate. Glycolate + Acceptor <=> Glyoxylate + Reduced acceptor (R00476, EC 1.1.99.14). Catalysed by glycolate dehydrogenase FAD-linked subunit: E2K80_00870; glycolate dehydrogenase FAD-binding subunit: E2K80_00875; glycolate dehydrogenase iron-sulfur subunit: glcF.
Glycolate <=> Glyoxylate. Glycolate + NAD+ <=> Glyoxylate + NADH + H+ (R00717, EC 1.1.1.26). Catalysed by glyoxylate reductase: E2K80_14205.
L-Glutamate => L-Glutamine. ATP + L-Glutamate + Ammonia <=> ADP + Orthophosphate + L-Glutamine (R00253, EC 6.3.1.2). Catalysed by glutamine synthetase: E2K80_01650, E2K80_03465, glnA (E2K80_04375), E2K80_08670, E2K80_11835.
D-Glycerate => 2-Phospho-D-glycerate. D-Glycerate + ATP <=> 2-Phospho-D-glycerate + ADP (R08572, EC 2.7.1.165). Catalysed by glycerate 2-kinase: E2K80_04025.
Acetate => Acetyl-CoA. ATP + Acetate + CoA <=> AMP + Diphosphate + Acetyl-CoA (R00235, EC 6.2.1.1). Catalysed by acetyl-CoA synthetase: acs (E2K80_00675), E2K80_01165.
4-Hydroxy-2-oxoglutarate <=> Pyruvate + Glyoxylate (R00470, EC 4.1.3.42). Catalysed by 2-dehydro-3-deoxyphosphogluconate aldolase / (4S)-4-hydroxy-2-oxoglutarate aldolase: eda (E2K80_07695).
N-Formylderivatives => Formate. N-Formyl-L-glutamate + H2O <=> Formate + L-Glutamate (R00525, EC 3.5.1.68). Catalysed by N-formylglutamate deformylase: hutG (E2K80_12520).

Modules complete in this genome:
Ethylmalonyl pathway (M00373)
Propanoyl-CoA metabolism, propanoyl-CoA => succinyl-CoA (M00741)
Glycine cleavage system (M00621)
